Lipid metabolism > glycerolipid biosynthesis > triacylglycerol > acyl-CoA:diacylglycerol acyltransferase activities > acyl-CoA:diacylglycerol acyltransferase (DGAT2)
Tarenaya hassleriana, MapMan bin assignment (PLAZA 5.0)

Identifier: 5.2.3.1.2
Parent bin: Lipid metabolism > glycerolipid biosynthesis > triacylglycerol > acyl-CoA:diacylglycerol acyltransferase activities

Genes assigned to this bin (1):
- THA.LOC104821364
